A KEGG organism pathway
Organism: Streptomyces violaceoruber (Prokaryotes > Bacteria > Actinomycetota > Streptomyces)
The steps and any description are KEGG's general ones. This genome's genes are matched to them by orthology.

[Reaction sequence 1 (genes listed for only part of it)]
1) Palmitoyl-CoA => trans-Hexadec-2-enoyl-CoA. Palmitoyl-CoA + FAD <=> trans-Hexadec-2-enoyl-CoA + FADH2 (R01279, EC 1.3.3.6, 1.3.8.7, 1.3.8.8). Catalysed by acyl-CoA oxidase: B1H20_01480, B1H20_02640; acyl-CoA dehydrogenase: B1H20_02445, B1H20_05420, B1H20_28115; long-chain-acyl-CoA dehydrogenase: B1H20_10955, B1H20_29750, B1H20_31420.
2) trans-Hexadec-2-enoyl-CoA <=> (S)-3-Hydroxyhexadecanoyl-CoA. (S)-3-Hydroxyhexadecanoyl-CoA <=> trans-Hexadec-2-enoyl-CoA + H2O (R04738, EC 4.2.1.17). Catalysed by enoyl-CoA hydratase: B1H20_25660, B1H20_30100; 3-hydroxyacyl-CoA dehydrogenase / enoyl-CoA hydratase / 3-hydroxybutyryl-CoA epimerase: B1H20_29740, B1H20_31430.
3) (S)-3-Hydroxyhexadecanoyl-CoA <=> 3-Oxopalmitoyl-CoA. (S)-3-Hydroxyhexadecanoyl-CoA + NAD+ <=> 3-Oxopalmitoyl-CoA + NADH + H+ (R04737, EC 1.1.1.35). Catalysed by 3-hydroxyacyl-CoA dehydrogenase / enoyl-CoA hydratase / 3-hydroxybutyryl-CoA epimerase: B1H20_29740, B1H20_31430.
4) 3-Oxopalmitoyl-CoA <=> Tetradecanoyl-CoA + Acetyl-CoA. Tetradecanoyl-CoA + Acetyl-CoA <=> CoA + 3-Oxopalmitoyl-CoA (R03991, EC 2.3.1.16). Catalysed by acetyl-CoA acyltransferase: B1H20_06965, B1H20_08435, B1H20_08565, B1H20_28545.
5) Tetradecanoyl-CoA => trans-Tetradec-2-enoyl-CoA. Tetradecanoyl-CoA + FAD <=> trans-Tetradec-2-enoyl-CoA + FADH2 (R03990, EC 1.3.3.6, 1.3.8.7, 1.3.8.8). Catalysed by acyl-CoA oxidase: B1H20_01480, B1H20_02640; acyl-CoA dehydrogenase: B1H20_02445, B1H20_05420, B1H20_28115; long-chain-acyl-CoA dehydrogenase: B1H20_10955, B1H20_29750, B1H20_31420.
6) trans-Tetradec-2-enoyl-CoA <=> (S)-3-Hydroxytetradecanoyl-CoA. (S)-3-Hydroxytetradecanoyl-CoA <=> trans-Tetradec-2-enoyl-CoA + H2O (R04740, EC 4.2.1.17). Catalysed by enoyl-CoA hydratase: B1H20_25660, B1H20_30100; 3-hydroxyacyl-CoA dehydrogenase / enoyl-CoA hydratase / 3-hydroxybutyryl-CoA epimerase: B1H20_29740, B1H20_31430.
7) (S)-3-Hydroxytetradecanoyl-CoA <=> 3-Oxotetradecanoyl-CoA. (S)-3-Hydroxytetradecanoyl-CoA + NAD+ <=> 3-Oxotetradecanoyl-CoA + NADH (R04739, EC 1.1.1.35). Catalysed by 3-hydroxyacyl-CoA dehydrogenase / enoyl-CoA hydratase / 3-hydroxybutyryl-CoA epimerase: B1H20_29740, B1H20_31430.
8) 3-Oxotetradecanoyl-CoA <=> Lauroyl-CoA + Acetyl-CoA. Lauroyl-CoA + Acetyl-CoA <=> CoA + 3-Oxotetradecanoyl-CoA (R03858, EC 2.3.1.16). Catalysed by acetyl-CoA acyltransferase: B1H20_06965, B1H20_08435, B1H20_08565, B1H20_28545.
9) Lauroyl-CoA => 2-trans-Dodecenoyl-CoA. Lauroyl-CoA + FAD <=> 2-trans-Dodecenoyl-CoA + FADH2 (R03857, EC 1.3.3.6, 1.3.8.7, 1.3.8.8). Catalysed by acyl-CoA oxidase: B1H20_01480, B1H20_02640; acyl-CoA dehydrogenase: B1H20_02445, B1H20_05420, B1H20_28115; long-chain-acyl-CoA dehydrogenase: B1H20_10955, B1H20_29750, B1H20_31420.
10) 2-trans-Dodecenoyl-CoA <=> (S)-3-Hydroxydodecanoyl-CoA. (S)-3-Hydroxydodecanoyl-CoA <=> 2-trans-Dodecenoyl-CoA + H2O (R04170, EC 4.2.1.17). Catalysed by enoyl-CoA hydratase: B1H20_25660, B1H20_30100; 3-hydroxyacyl-CoA dehydrogenase / enoyl-CoA hydratase / 3-hydroxybutyryl-CoA epimerase: B1H20_29740, B1H20_31430.
11) (S)-3-Hydroxydodecanoyl-CoA <=> 3-Oxododecanoyl-CoA. (S)-3-Hydroxydodecanoyl-CoA + NAD+ <=> 3-Oxododecanoyl-CoA + NADH + H+ (R04741, EC 1.1.1.35). Catalysed by 3-hydroxyacyl-CoA dehydrogenase / enoyl-CoA hydratase / 3-hydroxybutyryl-CoA epimerase: B1H20_29740, B1H20_31430.
12) 3-Oxododecanoyl-CoA <=> Decanoyl-CoA + Acetyl-CoA. Decanoyl-CoA + Acetyl-CoA <=> CoA + 3-Oxododecanoyl-CoA (R04742, EC 2.3.1.16). Catalysed by acetyl-CoA acyltransferase: B1H20_06965, B1H20_08435, B1H20_08565, B1H20_28545.
13) Decanoyl-CoA => trans-Dec-2-enoyl-CoA. Decanoyl-CoA + FAD <=> trans-Dec-2-enoyl-CoA + FADH2 (R04754, EC 1.3.3.6, 1.3.8.7, 1.3.8.8). Catalysed by acyl-CoA oxidase: B1H20_01480, B1H20_02640; acyl-CoA dehydrogenase: B1H20_02445, B1H20_05420, B1H20_28115; long-chain-acyl-CoA dehydrogenase: B1H20_10955, B1H20_29750, B1H20_31420.
14) trans-Dec-2-enoyl-CoA <=> (S)-Hydroxydecanoyl-CoA. (S)-Hydroxydecanoyl-CoA <=> trans-Dec-2-enoyl-CoA + H2O (R04744, EC 4.2.1.17). Catalysed by enoyl-CoA hydratase: B1H20_25660, B1H20_30100; 3-hydroxyacyl-CoA dehydrogenase / enoyl-CoA hydratase / 3-hydroxybutyryl-CoA epimerase: B1H20_29740, B1H20_31430.
15) (S)-Hydroxydecanoyl-CoA <=> 3-Oxodecanoyl-CoA. Reaction R04743. No gene is listed for this step.
16) 3-Oxodecanoyl-CoA <=> Octanoyl-CoA + Acetyl-CoA. Octanoyl-CoA + Acetyl-CoA <=> CoA + 3-Oxodecanoyl-CoA (R03778, EC 2.3.1.16). Catalysed by acetyl-CoA acyltransferase: B1H20_06965, B1H20_08435, B1H20_08565, B1H20_28545.
17) Octanoyl-CoA => trans-Oct-2-enoyl-CoA. Octanoyl-CoA + FAD <=> trans-Oct-2-enoyl-CoA + FADH2 (R03777, EC 1.3.3.6, 1.3.8.7, 1.3.8.8). Catalysed by acyl-CoA oxidase: B1H20_01480, B1H20_02640; acyl-CoA dehydrogenase: B1H20_02445, B1H20_05420, B1H20_28115; long-chain-acyl-CoA dehydrogenase: B1H20_10955, B1H20_29750, B1H20_31420.
18) trans-Oct-2-enoyl-CoA <=> (S)-3-Hydroxyoctanoyl-CoA. (S)-3-Hydroxyoctanoyl-CoA <=> trans-Oct-2-enoyl-CoA + H2O (R04746, EC 4.2.1.17). Catalysed by enoyl-CoA hydratase: B1H20_25660, B1H20_30100; 3-hydroxyacyl-CoA dehydrogenase / enoyl-CoA hydratase / 3-hydroxybutyryl-CoA epimerase: B1H20_29740, B1H20_31430.
19) (S)-3-Hydroxyoctanoyl-CoA <=> 3-Oxooctanoyl-CoA. (S)-3-Hydroxyoctanoyl-CoA + NAD+ <=> 3-Oxooctanoyl-CoA + NADH + H+ (R04745, EC 1.1.1.35). Catalysed by 3-hydroxyacyl-CoA dehydrogenase / enoyl-CoA hydratase / 3-hydroxybutyryl-CoA epimerase: B1H20_29740, B1H20_31430.
20) 3-Oxooctanoyl-CoA <=> Hexanoyl-CoA + Acetyl-CoA. Hexanoyl-CoA + Acetyl-CoA <=> CoA + 3-Oxooctanoyl-CoA (R04747, EC 2.3.1.16). Catalysed by acetyl-CoA acyltransferase: B1H20_06965, B1H20_08435, B1H20_08565, B1H20_28545.
21) Hexanoyl-CoA => trans-Hex-2-enoyl-CoA. Hexanoyl-CoA + FAD <=> trans-Hex-2-enoyl-CoA + FADH2 (R04751, EC 1.3.3.6, 1.3.8.7, 1.3.8.8). Catalysed by acyl-CoA oxidase: B1H20_01480, B1H20_02640; acyl-CoA dehydrogenase: B1H20_02445, B1H20_05420, B1H20_28115; long-chain-acyl-CoA dehydrogenase: B1H20_10955, B1H20_29750, B1H20_31420.
22) trans-Hex-2-enoyl-CoA <=> (S)-Hydroxyhexanoyl-CoA. (S)-Hydroxyhexanoyl-CoA <=> trans-Hex-2-enoyl-CoA + H2O (R04749, EC 4.2.1.17). Catalysed by enoyl-CoA hydratase: B1H20_25660, B1H20_30100; 3-hydroxyacyl-CoA dehydrogenase / enoyl-CoA hydratase / 3-hydroxybutyryl-CoA epimerase: B1H20_29740, B1H20_31430.
23) (S)-Hydroxyhexanoyl-CoA <=> 3-Oxohexanoyl-CoA. (S)-Hydroxyhexanoyl-CoA + NAD+ <=> 3-Oxohexanoyl-CoA + NADH + H+ (R04748, EC 1.1.1.35). Catalysed by 3-hydroxyacyl-CoA dehydrogenase / enoyl-CoA hydratase / 3-hydroxybutyryl-CoA epimerase: B1H20_29740, B1H20_31430.
24) 3-Oxohexanoyl-CoA <=> Butanoyl-CoA + Acetyl-CoA. Acetyl-CoA + Butanoyl-CoA <=> CoA + 3-Oxohexanoyl-CoA (R01177, EC 2.3.1.16, 2.3.1.9). Catalysed by acetyl-CoA C-acetyltransferase: B1H20_00615, B1H20_12580, B1H20_13805, B1H20_25360, B1H20_29150, B1H20_29745, B1H20_31425, B1H20_06965, B1H20_08565; acetyl-CoA acyltransferase: B1H20_06965, B1H20_08435, B1H20_08565, B1H20_28545.
25) Butanoyl-CoA => Crotonoyl-CoA. Butanoyl-CoA + FAD <=> FADH2 + Crotonoyl-CoA (R01175, EC 1.3.3.6, 1.3.8.7). Catalysed by acyl-CoA oxidase: B1H20_01480, B1H20_02640; acyl-CoA dehydrogenase: B1H20_02445, B1H20_05420, B1H20_28115.
26) Crotonoyl-CoA <=> (S)-3-Hydroxybutanoyl-CoA. (S)-3-Hydroxybutanoyl-CoA <=> Crotonoyl-CoA + H2O (R03026, EC 4.2.1.17). Catalysed by enoyl-CoA hydratase: B1H20_25660, B1H20_30100; 3-hydroxyacyl-CoA dehydrogenase / enoyl-CoA hydratase / 3-hydroxybutyryl-CoA epimerase: B1H20_29740, B1H20_31430.
27) (S)-3-Hydroxybutanoyl-CoA <=> Acetoacetyl-CoA. (S)-3-Hydroxybutanoyl-CoA + NAD+ <=> Acetoacetyl-CoA + NADH + H+ (R01975, EC 1.1.1.35). Catalysed by 3-hydroxyacyl-CoA dehydrogenase / enoyl-CoA hydratase / 3-hydroxybutyryl-CoA epimerase: B1H20_29740, B1H20_31430.
28) Acetoacetyl-CoA <=> Acetyl-CoA. 2 Acetyl-CoA <=> CoA + Acetoacetyl-CoA (R00238, EC 2.3.1.16, 2.3.1.9). Catalysed by acetyl-CoA C-acetyltransferase: B1H20_00615, B1H20_12580, B1H20_13805, B1H20_25360, B1H20_29150, B1H20_29745, B1H20_31425, B1H20_06965, B1H20_08565; acetyl-CoA acyltransferase: B1H20_06965, B1H20_08435, B1H20_08565, B1H20_28545.

[Further reactions]
* Hexadecanoic acid <=> Palmitoyl-CoA. ATP + Hexadecanoic acid + CoA <=> AMP + Palmitoyl-CoA + Diphosphate (R01280, EC 6.2.1.3). Catalysed by long-chain-fatty-acid---CoA ligase: B1H20_00700, B1H20_05435, B1H20_07560, B1H20_09845, B1H20_13800, B1H20_29905, B1H20_30630.
* (S)-3-Hydroxybutanoyl-CoA <=> (R)-3-Hydroxybutanoyl-CoA (R03276, EC 5.1.2.3). Catalysed by 3-hydroxyacyl-CoA dehydrogenase / enoyl-CoA hydratase / 3-hydroxybutyryl-CoA epimerase: B1H20_29740, B1H20_31430.
* Glutaryl-CoA => Crotonoyl-CoA. Glutaryl-CoA + FAD <=> FADH2 + Crotonoyl-CoA + CO2 (R02487, EC 1.3.8.6). Catalysed by glutaryl-CoA dehydrogenase: B1H20_05750.
* Primary alcohol <=> Aldehyde. Primary alcohol + NAD+ <=> Aldehyde + NADH + H+ (R00623, EC 1.1.1.1). Catalysed by S-(hydroxymethyl)glutathione dehydrogenase / alcohol dehydrogenase: B1H20_05495, B1H20_08415; alcohol dehydrogenase, propanol-preferring: B1H20_01380, B1H20_32195.
* Aldehyde <=> Fatty acid. Aldehyde + NAD+ + H2O <=> Fatty acid + NADH + H+ (R00631, EC 1.2.1.3). Catalysed by aldehyde dehydrogenase (NAD+): B1H20_04245, B1H20_05500, B1H20_08530, B1H20_19620, B1H20_22910.
* Oxidized rubredoxin => Reduced rubredoxin. 2 Reduced rubredoxin + NAD+ + H+ <=> 2 Oxidized rubredoxin + NADH (R02000, EC 1.18.1.3). Catalysed by 3-phenylpropionate/trans-cinnamate dioxygenase ferredoxin reductase component: B1H20_07440, B1H20_09215.

Name of this pathway: Fatty acid degradation - Streptomyces violaceoruber
KEGG pathway svu00071
Class: Metabolism > Lipid metabolism

[Modules complete in this genome]
* beta-Oxidation, acyl-CoA synthesis (M00086)
* beta-Oxidation (M00087)
